Organism: Mesobacillus zeae. Proteins placed by automatic annotation (unreviewed entries).

Sub-pathway: phosphatidylglycerol from CDP-diacylglycerol
Step 1 of 2: CDP-diacylglycerol--glycerol-3-phosphate 1-phosphatidyltransferase (EC 2.7.8.5). Genes: pgsA (D1970_04325, A0A398BKY2)
  a CDP-1,2-diacyl-sn-glycerol + sn-glycerol 3-phosphate = a 1,2-diacyl-sn-glycero-3-phospho-(1'-sn-glycero-3'-phosphate) + CMP + H(+) [RHEA:12593]

Pathway: phosphatidylglycerol biosynthesis (phospholipid metabolism) in Mesobacillus zeae.
